Quorum sensing - Butyricimonas faecihominis
KEGG pathway bfh02024
Organism: Butyricimonas faecihominis (Prokaryotes > Bacteria > Bacteroidota > Butyricimonas)
Projected from a reference pathway through KEGG orthologs, so not all of it need apply to this organism.
Class: Cellular Processes > Cellular community - prokaryotes

Quorum sensing (QS) is a regulatory system that allows bacteria to share information about cell density and adjust gene expression accordingly. All QS bacteria produce and release chemical signal molecules called autoinducers (AIs) that increase in concentration as a function of cell density. The most commonly studied AIs belong to one of the following three categories: acylated homoserine lactones, also referred to as AI-1, used by Gram-negative bacteria; peptide signals, used by Gram-positive bacteria; and AI-2, used by both Gram-negative and Gram-positive bacteria. QS can be divided into at least 4 steps: production of AIs by the bacterial cell; release of AIs, either actively or passively, into the surrounding environment; recognition of AIs by specific receptors; and leading to changes in gene regulation once they exceed a threshold concentration. The processes controlled by QS include virulence, competence, conjugation, antibiotic production, motility, sporulation, and biofilm formation.

Interactions and regulation (reference wiring, genes placed by orthology):
Key: -> activation, -| inhibition, => induced expression, =| repressed expression, --- binding, -+- dissociation, ..> indirect effect, -/- lost interaction, ... state change.
F1611_01850 [luxS] is linked to R-THMF (relation type not given)

Genes:
F1611_01850: S-ribosylhomocysteine lyase [K07173; EC 4.4.1.21]
F1611_04140: aminodeoxychorismate/anthranilate synthase component II [K01658; EC 4.1.3.27]
F1611_09725: glutamate decarboxylase [K01580; EC 4.1.1.15]
F1611_09700: amino acid permease [K20265]
F1611_03025: long-chain fatty acid--CoA ligase [K01897; EC 6.2.1.3]
F1611_09735: long-chain fatty acid--CoA ligase [K01897; EC 6.2.1.3]
F1611_09745: AMP-binding protein [K01897; EC 6.2.1.3]
F1611_13525: AMP-binding protein [K01897; EC 6.2.1.3]
ribD (F1611_19515): bifunctional diaminohydroxyphosphoribosylaminopyrimidine deaminase/5-amino-6-(5-phosphoribosylamino)uracil reductase RibD [K11752; EC 3.5.4.26, 1.1.1.193]
F1611_07025: TolC family protein [K18139]
F1611_09585: efflux transporter outer membrane subunit [K18139]
yidC (F1611_19545): membrane protein insertase YidC [K03217]
F1611_00895: protein translocase subunit SecDF [K12257]
secE (F1611_19920): preprotein translocase subunit SecE [K03073]
secG (F1611_14640): preprotein translocase subunit SecG [K03075]
secY (F1611_14320): preprotein translocase subunit SecY [K03076]
yajC (F1611_01315): preprotein translocase subunit YajC [K03210]
secA (F1611_08190): preprotein translocase subunit SecA [K03070; EC 7.4.2.8]
ftsY (F1611_09520): signal recognition particle-docking protein FtsY [K03110]
F1611_01395: signal recognition particle protein [K03106; EC 3.6.5.4]
